1,6-anhydro-N-acetylmuramate degradation in Roseovarius faecimaris

Class: Amino-sugar metabolism. Proteins placed by automatic annotation (unreviewed entries).

Member: anhydro-N-acetylmuramic acid kinase (EC 2.7.1.170). Genes: anmK (EI983_07560, A0A6I6IPC8)
  1,6-anhydro-N-acetyl-beta-muramate + ATP + H2O = N-acetyl-D-muramate 6-phosphate + ADP + H(+) [RHEA:24952]
